IMP biosynthesis via salvage pathway in Anaerotignum faecicola

Class: Purine metabolism. Proteins placed by automatic annotation (unreviewed entries).

Sub-pathway: IMP from hypoxanthine
Step 1 of 1: hypoxanthine phosphoribosyltransferase (EC 2.4.2.8). Genes: KGMB03357_20470 (A0A401LFU1)
  IMP + diphosphate = hypoxanthine + 5-phospho-alpha-D-ribose 1-diphosphate [RHEA:17973]
  GMP + diphosphate = guanine + 5-phospho-alpha-D-ribose 1-diphosphate [RHEA:25424]
